Organism: Daucus carota
Source: MapMan bin assignment (PLAZA 5.0)

Genes assigned to this bin (14):
DCAR_002677 DCAR_003001 DCAR_003842 DCAR_006905 DCAR_015768 DCAR_015770 DCAR_018916 DCAR_019368 DCAR_024076 DCAR_025087 DCAR_027029 DCAR_030489 DCAR_030496 DCAR_031176

MapMan bin: RNA biosynthesis > transcriptional regulation > transcription factor (ARR-B)
Identifier: 15.5.23
Parent bin: RNA biosynthesis > transcriptional regulation
